# Protein export - Brachybacterium huguangmaarense
KEGG pathway bhq03060
Organism: Brachybacterium huguangmaarense (Prokaryotes > Bacteria > Actinomycetota > Brachybacterium)
Derived from the reference map by orthology, which does not show that the pathway is active here.
Class: Genetic Information Processing > Folding, sorting and degradation

The protein export is the active transport of proteins from the cytoplasm to the exterior of the cell, or to the periplasmic compartment in Gram-negative bacteria. The sec dependent pathway is the general protein export system that transports newly synthesized proteins into or across the cell membrane. The translocation channel is formed from a conserved trimeric membrane protein complex, called the Sec61/SecY complex. The twin-arginine translocation (Tat) pathway is another protein transport system that transports folded proteins in bacteria, archaea, and chloroplasts. Many Tat systems comprise three functionally different membrane proteins, TatA, TatB, and TatC, but TatA and TatE seem to have overlapping functions, with TatA having by far the more important role.

Genes
secY (BRM3_00620): preprotein translocase subunit SecY [K03076]
secE (BRM3_00825): preprotein translocase subunit SecE [K03073]
secG (BRM3_12415): preprotein translocase subunit SecG [K03075]
secD (BRM3_13085): protein translocase subunit SecD [K03072]
secF (BRM3_13080): protein translocase subunit SecF [K03074]
secA (BRM3_08675): preprotein translocase subunit SecA [K03070; EC 7.4.2.8]
ffh (BRM3_07410): signal recognition particle protein [K03106; EC 3.6.5.4]
ffs (BRM3_02405): signal recognition particle sRNA small type [K01983]
ftsY (BRM3_07390): signal recognition particle-docking protein FtsY [K03110]
tatA (BRM3_11965): Sec-independent protein translocase subunit TatA [K03116]
lepB (BRM3_07450): signal peptidase I [K03100; EC 3.4.21.89]
lepB (BRM3_07455): signal peptidase I [K03100; EC 3.4.21.89]
